Myo-inositol degradation into D-glucuronate in Penicillium arizonense

Class: Polyol metabolism. Proteins placed by automatic annotation (unreviewed entries).

Sub-pathway: D-glucuronate from myo-inositol
Step 1 of 1: inositol oxygenase (EC 1.13.99.1). Genes: PENARI_c007G05599 (A0A1F5LLD2), PENARI_c007G05225 (A0A1F5LLZ5), PENARI_c006G09025 (A0A1F5LMS7)
  myo-inositol + O2 = D-glucuronate + H2O + H(+) [RHEA:23696]
